Organism: Gossypium hirsutum
Source: MapMan bin assignment (PLAZA 5.0)

Genes assigned to this bin (3):
- Gohir.A05G177300
- Gohir.D05G180650
- Gohir.D05G180700

MapMan bin: RNA processing > RNA surveillance > exosome complex > associated co-factor activities > SUPERKILLER (SKI) regulation complex > component SKI3
Identifier: 16.4.1.2.6.2
Parent bin: RNA processing > RNA surveillance > exosome complex > associated co-factor activities > SUPERKILLER (SKI) regulation complex
